Organism: Azospira oryzae PS, genome GCF_000236665.1 (Betaproteobacteria); 5 of 11 orthologous groups of one pathway present.

- SsnA, Cytosine deaminase (COG0402; EC 3.5.4.1): DSUI_RS09430 (WP_014237008.1, 444 aa)
- Upp, Uracil phosphoribosyltransferase (COG0035; EC 2.4.2.9): DSUI_RS11365 (WP_014237388.1, 208 aa)
- PyrR, Uracil phosphoribosyltransferase (COG2065; EC 2.4.2.9): DSUI_RS02885 (WP_014235706.1, 173 aa)
- NrdB, Ribonucleotide reductase beta subunit (COG0208; EC 1.17.4.1): DSUI_RS09370 (WP_014236995.1, 394 aa)
- NrdA, Ribonucleotide reductase alpha subunit (COG0209; EC 1.17.4.1): DSUI_RS09375 (WP_014236996.1, 948 aa), DSUI_RS14845 (WP_014238049.1, 969 aa)
Not found in this genome: Cdd (COG0295), Udk (COG0572), DeoA (COG0213), Tdk (COG1435), Udp (COG2820), URH1 (COG1957)

Pathway or system: Pyrimidine salvage.
